MapMan bin: Cellular respiration > oxidative phosphorylation > ATP synthase complex > peripheral MF1 subcomplex > subunit beta
Species: Zea mays
Database: MapMan bin assignment (MapMan store resource 537)
Identifier: 2.4.6.2.2
Parent bin: Cellular respiration > oxidative phosphorylation > ATP synthase complex > peripheral MF1 subcomplex

Genes assigned to this bin (3):
- LOC100285442 (ATP synthase beta chain)
- LOC103651342 (ATP synthase subunit beta, mitochondrial-like)
- LOC542267 (ATP synthase2)
